One subsystem of AGORA2 Moraxella catarrhalis BC1, a genome-scale metabolic model of Moraxella catarrhalis BC1, version 2.01: 13 reactions and 22 genes.
Reactions are grouped by the subsystem they have in other AGORA2 strains.

reaction | equation | compartment | EC | gene rule | PMID
ADP:alpha-D-aldose-1-phosphate adenylyltransferase | ADP + beta-L-Aldose 1-phosphate <-> ADP-aldose + phosphate | cytoplasm | - | WP_003667284.1 | -
Alcohol Dehydrogenase (Methanol) | methanol + NAD+ <-> formaldehyde + H+ + NADH | cytoplasm | 1.1.1.244 | WP_003667784.1 | -
cyclic 2,3-diphosphoglycerate synthase | 2,3-bisphosphonato-D-glycerate(5-) + ATP + H+ <-> ADP + Cyclic 2,3-bisphospho-D-glycerate + phosphate | cytoplasm | - | WP_036336206.1 or E9Q_RS06005 | -
D-Glyceraldehyde 3-phosphate phosphatase | L-arginine + Glyceraldehyde 3-phosphate <-> H+ + L-N2-(2-Carboxyethyl)arginine + phosphate | cytoplasm | - | murA or E9Q_RS01380 | -
Carboxylic Acid Dissociation | CO2 + H2O <-> H+ + Bicarbonate | cytoplasm | 4.2.1.1 | E9Q_RS04405 or can or DQN50_RS06800 or E9Q_RS04040 | -
Peptidylproline Cis-Trans-Isomerase | Peptidylproline-(Omega=0) <-> Peptidylproline-(Omega=180) | cytoplasm | 5.2.1.8 | WP_003668010.1 or DQN50_RS00040 or DQN50_RS07770 or DQN50_RS02360 | -
S-Adenosyl-L-Methionine:tRNA Guanine N7-Methyltransferase; | tRNA-Containing-N7-Methylguanine + S-Adenosyl-L-homocysteine + H+ <-> tRNA-Guanine + S-Adenosyl-L-methionine | cytoplasm | 2.1.1.33 | WP_003668345.1 or dcm | -
Aminoacyl-tRNA Aminoacylhydrolase | N-Substituted-Aminoacyl-tRNA + H2O -> N-Substituted-Amino-Acid + tRNA | cytoplasm | 3.1.1.29 | E9Q_RS04630 | -
alcohol:NAD+ oxidoreductase | 2-Hydroxymethylnaphthalene + NAD+ <-> 2-Naphthaldehyde + H+ + NADH | cytoplasm | - | E9Q_RS05880 or WP_003667935.1 | -
alcohol:NAD+ oxidoreductase | 1-Hydroxymethylnaphthalene + NAD+ <-> 1-Naphthaldehyde + H+ + NADH | cytoplasm | - | E9Q_RS05880 or WP_003667935.1 | -
primary_alcohol:NAD+ oxidoreductase | Primary alcohol + NAD+ <-> Aldehyde + H+ + NADH | cytoplasm | - | WP_003667935.1 or E9Q_RS05880 | -
Peroxidase (Multiple Substrates) | Hydrogen peroxide + methanol -> formaldehyde + 2 H2O | cytoplasm | 1.11.1.21, 1.11.1.6, 1.11.1.7 | WP_003667201.1 or E9Q_RS02195 or WP_003666892.1 | -
Secondary_alcohol:NAD+ oxidoreductase | Secondary alcohol + NAD+ <-> H+ + Ketone + NADH | cytoplasm | - | WP_003667935.1 or E9Q_RS05880 | -

Genes: WP_003667284.1, WP_003667784.1, WP_036336206.1, E9Q_RS06005, murA, E9Q_RS01380, E9Q_RS04405, can, DQN50_RS06800, E9Q_RS04040, WP_003668010.1, DQN50_RS00040, DQN50_RS07770, DQN50_RS02360, WP_003668345.1, dcm, E9Q_RS04630, E9Q_RS05880, WP_003667935.1, WP_003667201.1, E9Q_RS02195, WP_003666892.1

Subsystem: Miscellaneous